One subsystem of EMBL GEMs Bacillus acidiceler DSM 18954, a genome-scale metabolic model of Bacillus acidiceler DSM 18954: 3 reactions and 5 genes.
The model file names no subsystems; reactions are grouped by the subsystem or pathway that their identifiers have in BiGG, VMH, KEGG or MetaCyc, so a group may be only a fragment of its pathway.

reaction | equation | compartment | EC | gene rule | PMID
Acetyl-CoA synthase (propionate) | ATP + Coenzyme A + Propionate (n-C3:0) => AMP + Propanoyl-CoA + Diphosphate | cytosol | 6.2.1.17 | B6K90_RS08390 or acsA | -
Propionyl-CoA carboxylase | ATP + Bicarbonate + Propanoyl-CoA => ADP + H+ + (S)-Methylmalonyl-CoA + Phosphate | cytosol | 6.4.1.3 | B6K90_RS08895 or B6K90_RS17470 | -
(S)-Methylmalonate semialdehyde:NAD+ oxidoreductase (CoA-propanoylating) | Coenzyme A + Nicotinamide adenine dinucleotide + (S)-Methylmalonate semialdehyde => CO2 + Nicotinamide adenine dinucleotide - reduced + Propanoyl-CoA | cytosol | 1.2.1.27 | B6K90_RS13930 | -

Subsystem: Propanoate metabolism